Guanine degradation in Bradyrhizobium stylosanthis

Class: Purine metabolism. Proteins placed by automatic annotation (unreviewed entries).

Sub-pathway: xanthine from guanine
Step 1 of 1: guanine deaminase (EC 3.5.4.3). Genes: FBZ96_102348 (A0A560E3C4)
  guanine + H2O + H(+) = xanthine + NH4(+) [RHEA:14665]
